Organism: Solanum tuberosum
Source: MapMan bin assignment (PLAZA 5.0)

Component (1):
LOC102603060

Component (1):
PGSC0003DMG400010721

MapMan bin: DNA damage response > homologous recombination repair (HR) > Smc5-Smc6 complex > NSE5-NSE6 subcomplex
Identifier: 14.3.6.3
Parent bin: DNA damage response > homologous recombination repair (HR) > Smc5-Smc6 complex
Child terms with annotated genes: DNA damage response > homologous recombination repair (HR) > Smc5-Smc6 complex > NSE5-NSE6 subcomplex > component NSE5 (1); DNA damage response > homologous recombination repair (HR) > Smc5-Smc6 complex > NSE5-NSE6 subcomplex > component NSE6/SNI1 (1)
